AGORA2 Eggerthella lenta 16A: Vitamin B2 metabolism
Organism: Eggerthella lenta 16A
4 reactions and 8 genes.

1. GTP diphosphokinase (GTPDPK), EC 2.7.6.5
   ATP + GTP => AMP + Guanosine 3-diphosphate 5-triphosphate + H+  (cytosol)
   Genes: (Eggerthella_lenta_16A.CDS.962 or Eggerthella_lenta_16A.CDS.962_CDS) or (Eggerthella_lenta_16A.CDS.438_CDS or Eggerthella_lenta_16A.CDS.438)
   MetaNetX MNXR69192

2. 5-Nucleotidase (dTMP) (NTD5_a), EC 3.1.3.35, 3.1.3.5, 3.1.3.89
   H2O + NMN => phosphate + N-Ribosylnicotinamide  (cytosol)
   Genes: Eggerthella_lenta_16A.CDS.409 or Eggerthella_lenta_16A.CDS.409_CDS
   MetaNetX MNXR15016

3. Riboflavin Kinase (RBFK), EC 2.7.1.26
   ATP + Riboflavin => ADP + FMN + H+  (cytosol)
   Genes: (Eggerthella_lenta_16A.CDS.1401_CDS or Eggerthella_lenta_16A.CDS.1401) and (Eggerthella_lenta_16A.CDS.1401 or Eggerthella_lenta_16A.CDS.1401_CDS)
   KEGG R00549; MetaNetX MNXR103429

4. FMN Adenylyltransferase (FMNAT), EC 2.7.7.2
   ATP + FMN + H+ => FAD + Diphosphate  (cytosol)
   Genes: (Eggerthella_lenta_16A.CDS.1401_CDS or Eggerthella_lenta_16A.CDS.1401) and (Eggerthella_lenta_16A.CDS.1401_CDS or Eggerthella_lenta_16A.CDS.1401)
   Rhea 17240; KEGG R00161; MetaNetX MNXR95501

Genes: Eggerthella_lenta_16A.CDS.1401_CDS, Eggerthella_lenta_16A.CDS.1401, Eggerthella_lenta_16A.CDS.962, Eggerthella_lenta_16A.CDS.962_CDS, Eggerthella_lenta_16A.CDS.438_CDS, Eggerthella_lenta_16A.CDS.438, Eggerthella_lenta_16A.CDS.409, Eggerthella_lenta_16A.CDS.409_CDS